Organism: Thalassoglobus polymorphus. Proteins placed by automatic annotation (unreviewed entries).

Member: lipid IVA 3-deoxy-D-manno-octulosonic acid transferase (EC 2.4.99.12). Genes: waaA (Mal48_40790, A0A517QTD1)
  lipid IVA (E. coli) + CMP-3-deoxy-beta-D-manno-octulosonate = alpha-Kdo-(2->6)-lipid IVA (E. coli) + CMP + H(+) [RHEA:28066]

Pathway: LPS core biosynthesis (bacterial outer membrane biogenesis) in Thalassoglobus polymorphus.
